Pathway: Ubiquinone and other terpenoid-quinone biosynthesis - Nocardioides faecalis
KEGG pathway nfc00130
Organism: Nocardioides faecalis (Prokaryotes > Bacteria > Actinomycetota > Nocardioides)
Projected from a reference pathway through KEGG orthologs, so not all of it need apply to this organism.
Class: Metabolism > Metabolism of cofactors and vitamins

[Menaquinone biosynthesis, chorismate (+ polyprenyl-PP) => menaquinol (module M00116, partly present)]
1. Chorismate <=> Isochorismate (R01717, EC 5.4.4.2). Catalysed by isochorismate synthase: KG111_14125.
2. Isochorismate => 2-Succinyl-5-enolpyruvyl-6-hydroxy-3-cyclohexene-1-carboxylate. Isochorismate + 2-Oxoglutarate <=> 2-Succinyl-5-enolpyruvyl-6-hydroxy-3-cyclohexene-1-carboxylate + CO2 (R08165, EC 2.2.1.9). Catalysed by 2-succinyl-5-enolpyruvyl-6-hydroxy-3-cyclohexene-1-carboxylate synthase: menD (KG111_02010).
3. 2-Succinyl-5-enolpyruvyl-6-hydroxy-3-cyclohexene-1-carboxylate => (1R,6R)-6-Hydroxy-2-succinylcyclohexa-2,4-diene-1-carboxylate. Reaction R08166. No gene is listed for this step.
4. (1R,6R)-6-Hydroxy-2-succinylcyclohexa-2,4-diene-1-carboxylate => 2-Succinylbenzoate. 2-Succinylbenzoate + H2O <=> (1R,6R)-6-Hydroxy-2-succinylcyclohexa-2,4-diene-1-carboxylate (R04031, EC 4.2.1.113). Catalysed by o-succinylbenzoate synthase: KG111_02005.
5. 2-Succinylbenzoate => 2-Succinylbenzoyl-CoA. ATP + 2-Succinylbenzoate + CoA <=> AMP + Diphosphate + 2-Succinylbenzoyl-CoA (R04030, EC 6.2.1.26). Catalysed by o-succinylbenzoate---CoA ligase: KG111_02000.
6. 2-Succinylbenzoyl-CoA <=> 1,4-Dihydroxy-2-naphthoyl-CoA. 2-Succinylbenzoyl-CoA <=> 1,4-Dihydroxy-2-naphthoyl-CoA + H2O (R07263, EC 4.1.3.36). Catalysed by naphthoate synthase: KG111_17010.
7. 1,4-Dihydroxy-2-naphthoyl-CoA => 1,4-Dihydroxy-2-naphthoate. Reaction R07262. No gene is listed for this step.
8. 1,4-Dihydroxy-2-naphthoate + all-trans-Polyprenyl diphosphate => Demethylmenaquinol. all-trans-Polyprenyl diphosphate + 1,4-Dihydroxy-2-naphthoate <=> Demethylmenaquinol + Diphosphate + CO2 (R10757, EC 2.5.1.74). Catalysed by 1,4-dihydroxy-2-naphthoate polyprenyltransferase: KG111_01995.
9. Demethylmenaquinol => Menaquinol. Demethylmenaquinol + S-Adenosyl-L-methionine <=> Menaquinol + S-Adenosyl-L-homocysteine (R09736, EC 2.1.1.163). Catalysed by demethylmenaquinone methyltransferase / 2-methoxy-6-polyprenyl-1,4-benzoquinol methylase: KG111_02030.

[Further reactions]
2-Methoxy-6-all-trans-polyprenyl-1,4-benzoquinol => 5-Methoxy-2-methyl-3-(all-trans-polyprenyl)benzene-1,4-diol. S-Adenosyl-L-methionine + 2-Methoxy-6-all-trans-polyprenyl-1,4-benzoquinol <=> S-Adenosyl-L-homocysteine + 5-Methoxy-2-methyl-3-(all-trans-polyprenyl)benzene-1,4-diol (R09737, EC 2.1.1.201). Catalysed by demethylmenaquinone methyltransferase / 2-methoxy-6-polyprenyl-1,4-benzoquinol methylase: KG111_02030.
6-Amino-6-deoxyfutalosine => Futalosine. 6-Amino-6-deoxyfutalosine + H2O <=> Futalosine + Ammonia (R10695, EC 3.5.4.40). Catalysed by aminodeoxyfutalosine deaminase: KG111_13045.
3-(4-Hydroxyphenyl)pyruvate => Homogentisate. 3-(4-Hydroxyphenyl)pyruvate + Oxygen <=> Homogentisate + CO2 (R02521, EC 1.13.11.27). Catalysed by 4-hydroxyphenylpyruvate dioxygenase: hppD (KG111_17090).
2-Polyprenyl-6-methoxy-1,4-benzoquinone + S-Adenosyl-L-methionine <=> 2-Polyprenyl-3-methyl-6-methoxy-1,4-benzoquinone + S-Adenosyl-L-homocysteine (R08774). Catalysed by demethylmenaquinone methyltransferase / 2-methoxy-6-polyprenyl-1,4-benzoquinol methylase: KG111_02030.
